Organism: Pseudomonas aeruginosa
EC: 2.7.7.9

Function:
May play a role in stationary phase survival.

Reactions catalysed:
β-D-glucose 1-phosphate + Uridine triphosphate + Hydrogen Ion => Uridine diphosphate glucose + Pyrophosphate

Enzyme or complex: UTP--glucose-1-phosphate uridylyltransferase (galU, UniProt Q59633)